A KEGG organism pathway
Organism: Pseudomonas multiresinivorans (Prokaryotes > Bacteria > other Gammaproteobacteria > Pseudomonas)
Derived from the reference map by orthology, which does not show that the pathway is active here.

Genes
  G4G71_04615: RNA pyrophosphohydrolase [K08311; EC 3.6.1.-]
  rne (G4G71_20130): ribonuclease E [K08300; EC 3.1.26.12]
  rhlB (G4G71_09110): ATP-dependent RNA helicase RhlB [K03732; EC 5.6.2.7]
  eno (G4G71_24595): phosphopyruvate hydratase [K01689; EC 4.2.1.11]
  pnp (G4G71_07385): polyribonucleotide nucleotidyltransferase [K00962; EC 2.7.7.8]
  G4G71_05295: DEAD/DEAH box helicase [K11927; EC 5.6.2.7]
  G4G71_28520: DEAD/DEAH box helicase [K11927; EC 5.6.2.7]
  rnr (G4G71_06000): ribonuclease R [K12573; EC 3.1.13.1]
  G4G71_19380: DEAD/DEAH box helicase [K05592; EC 5.6.2.7]
  G4G71_04735: RecQ family ATP-dependent DNA helicase [K03654; EC 5.6.2.4]
  recQ (G4G71_22030): DNA helicase RecQ [K03654; EC 5.6.2.4]
  rho (G4G71_01115): transcription termination factor Rho [K03628]
  dnaK (G4G71_07270): molecular chaperone DnaK [K04043]
  groL (G4G71_26720): chaperonin GroEL [K04077; EC 5.6.1.7]
  hfq (G4G71_05950): RNA chaperone Hfq [K03666]
  ppk1 (G4G71_01130): polyphosphate kinase 1 [K00937; EC 2.7.4.1]
  ppk2 (G4G71_04235): polyphosphate kinase 2 [K22468; EC 2.7.4.34]
  ppk2 (G4G71_11545): polyphosphate kinase 2 [K22468; EC 2.7.4.34]
  ppk2 (G4G71_23895): polyphosphate kinase 2 [K22468; EC 2.7.4.34]
  ppk2 (G4G71_26535): polyphosphate kinase 2 [K22468; EC 2.7.4.34]
  G4G71_07470: polynucleotide adenylyltransferase PcnB [K00970; EC 2.7.7.19]

The pathway described above: RNA degradation - Pseudomonas multiresinivorans
KEGG pathway pmui03018
Class: Genetic Information Processing > Folding, sorting and degradation
